pyridoxal 5'-phosphate biosynthesis II

Organism: Spirodela polyrhiza
Source: SpirodelaCyc enzyme list, placed on PMN pathways by enzyme name (computationally predicted pathway/genome database)

Identifier: PWY-6466
Synonyms: vitamin B6 biosynthesis
Pathway class: Vitamin B6 Biosynthesis
Linked pathways: pyridoxal 5'-phosphate -> 4-amino-2-methyl-5-diphosphomethylpyrimidine biosynthesis II; D-glyceraldehyde 3-phosphate -> Glycolysis; D-ribose 5-phosphate -> pentose phosphate pathway (non-oxidative branch); L-glutamine -> L-glutamine biosynthesis I
Evidence in the reference record: experimental
References: PMID 20919991, 15771487, 16157873, 19523954, 14764090, 12271461, 12649274, 9791124

Summary (from the reference record of this pathway):
Pyridoxal-5'-phosphate (PLP, vitamin B6) is an essential cofactor in all living systems [PMID 7748903]. It plays an important role in amino acid and carbohydrate metabolism and has also been implicated in singlet oxygen resistance [PMID 11701851]. Some anaerobic bacteria, such as E. coli, synthsize pyridoxal 5'-phosphate from D-erythrose-4-phosphate and 1-deoxy-D-xylulose 5-phosphate in a multistep pathway, as described in pyridoxal 5'-phosphate biosynthesis I in MetaCyc. However, most bacteria, as well as archaebacteria, fungi, and plants synthesize PLP in a single complex reaction, as described in here. The reaction is catalyzed by the pyridoxal 5'-phosphate synthase complex, a dimeric complex that includes two different subunits [PMID 16030023]. The glutamine hydrolase subunit (encoded by pdxT) catalyzes the hydrolysis of L-glutamine, producing L-glutamate and ammonia [PMID 14585832]. The ammonia is not released from the enzyme - instead, it is channeled to the active site of the synthase subunit (pdxS) by a 100Å tunnel. The synthase subunit (Pdx1, pdxS) condenses the ammonium with D-ribose-5-phosphate and D-glyceraldehyde-3-phosphate in a complex series of reactions and produces pyridoxal 5'-phosphate [PMID 18271580]. The purified proteins have been used in vitro in a reconstituted system [PMID 15771487], and a detailed model for the enzyme's mechanism has been suggested [PMID 17189272, 18271580, 18260082, 18516049].

Reactions in order:
1. aldehydo-D-ribose 5-phosphate + D-glyceraldehyde 3-phosphate + L-glutamine => H+ + pyridoxal 5'-phosphate + L-glutamate + phosphate + 3 H2O (EC 4.3.3.6; RXN-11322)
   enzyme: pyridoxal 5'-phosphate synthase, encoded by SPIPO23G0001300, SPIPO1G0000400

Genes (2): SPIPO23G0001300, SPIPO1G0000400
